Heparin biosynthesis in Eurypyga helias

Class: Glycan metabolism. Proteins placed by automatic annotation (unreviewed entries).

Member: heparosan-N-sulfate-glucuronate 5-epimerase (EC 5.1.3.17). Genes: N326_04459 (A0A093J021)
  [heparosan-N-sulfate](n) = [heparan-N-sulfate](n) [RHEA:20197]
Other members. Genes: N326_02494 (A0A093IU83), N326_11276 (A0A093JE41)
